# Porphyrin metabolism - Thermomonospora curvata
KEGG pathway tcu00860
Organism: Thermomonospora curvata (Prokaryotes > Bacteria > Actinomycetota > Thermomonospora)
Projected from a reference pathway through KEGG orthologs, so not all of it need apply to this organism.
Class: Metabolism > Metabolism of cofactors and vitamins

[Cobalamin biosynthesis, cobyrinate a,c-diamide => cobalamin (module M00122, complete in this genome)]
1. Cob(II)yrinate a,c diamide => Adenosyl cobyrinate a,c diamide. 2 ATP + 2 Cob(II)yrinate a,c diamide + [Reduced NADPH---hemoprotein reductase] <=> 2 Triphosphate + 2 Adenosyl cobyrinate a,c diamide + [Oxidized NADPH---hemoprotein reductase] (R12184, EC 2.5.1.17). Catalysed by cob(I)alamin adenosyltransferase: Tcur_3911; cob(I)alamin adenosyltransferase: Tcur_1310.
2. Adenosyl cobyrinate a,c diamide => Adenosyl cobyrinate hexaamide. Adenosyl cobyrinate a,c diamide + 4 L-Glutamine + 4 ATP + 4 H2O <=> Adenosyl cobyrinate hexaamide + 4 L-Glutamate + 4 Orthophosphate + 4 ADP (R05225, EC 6.3.5.10). Catalysed by adenosylcobyric acid synthase: Tcur_1288.
3. Adenosyl cobyrinate hexaamide => Adenosyl cobinamide. ATP + Adenosyl cobyrinate hexaamide + (R)-1-Aminopropan-2-ol <=> ADP + Orthophosphate + Adenosyl cobinamide (R07302, EC 6.3.1.10). Catalysed by adenosylcobinamide-phosphate synthase: Tcur_1287.
4. Adenosyl cobinamide => Adenosyl cobinamide phosphate. Adenosyl cobinamide + ATP <=> Adenosyl cobinamide phosphate + ADP (R05221, EC 2.7.1.156). Catalysed by adenosylcobinamide kinase / adenosylcobinamide-phosphate guanylyltransferase: Tcur_3089. Alternatively: Adenosyl cobinamide + GTP <=> Adenosyl cobinamide phosphate + GDP (R06558, EC 2.7.1.156). Catalysed by adenosylcobinamide kinase / adenosylcobinamide-phosphate guanylyltransferase: Tcur_3089.
  Alternative to steps 3-4: Adenosyl cobyrinate hexaamide => Adenosyl cobinamide phosphate. Adenosyl cobyrinate hexaamide + D-1-Aminopropan-2-ol O-phosphate + ATP <=> Adenosyl cobinamide phosphate + ADP + Orthophosphate (R06529, EC 6.3.1.10). Catalysed by adenosylcobinamide-phosphate synthase: Tcur_1287.
5. Adenosyl cobinamide phosphate => Adenosine-GDP-cobinamide. Adenosyl cobinamide phosphate + GTP <=> Adenosine-GDP-cobinamide + Diphosphate (R05222, EC 2.7.7.62). Catalysed by adenosylcobinamide kinase / adenosylcobinamide-phosphate guanylyltransferase: Tcur_3089.
6. New starting compound: Dimethylbenzimidazole => N1-(5-Phospho-alpha-D-ribosyl)-5,6-dimethylbenzimidazole. Nicotinate D-ribonucleotide + Dimethylbenzimidazole <=> Nicotinate + N1-(5-Phospho-alpha-D-ribosyl)-5,6-dimethylbenzimidazole + H+ (R04148, EC 2.4.2.21). Catalysed by nicotinate-nucleotide--dimethylbenzimidazole phosphoribosyltransferase: Tcur_1322.
7. N1-(5-Phospho-alpha-D-ribosyl)-5,6-dimethylbenzimidazole => alpha-Ribazole. N1-(5-Phospho-alpha-D-ribosyl)-5,6-dimethylbenzimidazole + H2O <=> alpha-Ribazole + Orthophosphate (R04594, EC 3.1.3.73). Catalysed by ribonuclease H / adenosylcobalamin/alpha-ribazole phosphatase: Tcur_1673.
8. Adenosine-GDP-cobinamide + alpha-Ribazole => Cobamide coenzyme. Cobamide coenzyme + GMP <=> Adenosine-GDP-cobinamide + alpha-Ribazole (R05223, EC 2.7.8.26). Catalysed by adenosylcobinamide-GDP ribazoletransferase: Tcur_3090.

[Heme biosynthesis, bacteria, glutamyl-tRNA => coproporphyrin III => heme (module M00926, complete in this genome)]
1. L-Glutamyl-tRNA(Glu) => (S)-4-Amino-5-oxopentanoate. L-Glutamyl-tRNA(Glu) + NADPH + H+ <=> (S)-4-Amino-5-oxopentanoate + tRNA(Glu) + NADP+ (R04109, EC 1.2.1.70). Catalysed by glutamyl-tRNA reductase: Tcur_4440.
2. (S)-4-Amino-5-oxopentanoate => 5-Aminolevulinate. 5-Aminolevulinate <=> (S)-4-Amino-5-oxopentanoate (R02272, EC 5.4.3.8). Catalysed by glutamate-1-semialdehyde 2,1-aminomutase: Tcur_4434.
3. 5-Aminolevulinate => Porphobilinogen. 2 5-Aminolevulinate <=> Porphobilinogen + 2 H2O (R00036, EC 4.2.1.24). Catalysed by porphobilinogen synthase: Tcur_4437.
4. Porphobilinogen => Hydroxymethylbilane. 4 Porphobilinogen + H2O <=> Hydroxymethylbilane + 4 Ammonia (R00084, EC 2.5.1.61). Catalysed by hydroxymethylbilane synthase: Tcur_4439.
5. Hydroxymethylbilane => Uroporphyrinogen III. Hydroxymethylbilane <=> Uroporphyrinogen III + H2O (R03165, EC 4.2.1.75). Catalysed by uroporphyrinogen-III synthase: Tcur_2410; uroporphyrinogen III methyltransferase / synthase: Tcur_4438.
6. Uroporphyrinogen III => Coproporphyrinogen III. Uroporphyrinogen III <=> Coproporphyrinogen III + 4 CO2 (R03197, EC 4.1.1.37). Catalysed by uroporphyrinogen decarboxylase: Tcur_1763.
7. Coproporphyrinogen III => Coproporphyrin III. Coproporphyrinogen III + 3 Oxygen <=> Coproporphyrin III + 3 Hydrogen peroxide (R04178, EC 1.3.3.15). Catalysed by protoporphyrinogen/coproporphyrinogen III oxidase: Tcur_1765.
8. Coproporphyrin III => Fe-coproporphyrin III. Fe-coproporphyrin III + 2 H+ <=> Coproporphyrin III + Fe2+ (R11329, EC 4.99.1.9). Catalysed by protoporphyrin/coproporphyrin ferrochelatase: Tcur_1691.
9. Fe-coproporphyrin III => Heme. Fe-coproporphyrin III + 2 Hydrogen peroxide <=> Heme + 2 CO2 + 4 H2O (R11522, EC 1.3.98.5). Catalysed by hydrogen peroxide-dependent heme synthase: Tcur_1766.

[Siroheme biosynthesis, glutamyl-tRNA => siroheme (module M00846, complete in this genome)]
1. L-Glutamyl-tRNA(Glu) => (S)-4-Amino-5-oxopentanoate. Reaction R04109 (Tcur_4440), as in step 1 of module M00926.
2. (S)-4-Amino-5-oxopentanoate => 5-Aminolevulinate. Reaction R02272 (Tcur_4434), as in step 2 of module M00926.
3. 5-Aminolevulinate => Porphobilinogen. Reaction R00036 (Tcur_4437), as in step 3 of module M00926.
4. Porphobilinogen => Hydroxymethylbilane. Reaction R00084 (Tcur_4439), as in step 4 of module M00926.
5. Hydroxymethylbilane => Uroporphyrinogen III. Reaction R03165 (Tcur_2410, Tcur_4438), as in step 5 of module M00926.
6. Uroporphyrinogen III => Precorrin 2. 2 S-Adenosyl-L-methionine + Uroporphyrinogen III <=> 2 S-Adenosyl-L-homocysteine + Precorrin 2 (R03194, EC 2.1.1.107). Catalysed by uroporphyrin-III C-methyltransferase / precorrin-2 dehydrogenase / sirohydrochlorin ferrochelatase: Tcur_1323; uroporphyrinogen III methyltransferase / synthase: Tcur_4438.
7. Precorrin 2 => Sirohydrochlorin. Precorrin 2 + NAD+ <=> Sirohydrochlorin + NADH + H+ (R03947, EC 1.3.1.76). Catalysed by uroporphyrin-III C-methyltransferase / precorrin-2 dehydrogenase / sirohydrochlorin ferrochelatase: Tcur_1323.
8. Sirohydrochlorin => Siroheme. Siroheme + 2 H+ <=> Fe2+ + Sirohydrochlorin (R02864, EC 4.99.1.4). Catalysed by uroporphyrin-III C-methyltransferase / precorrin-2 dehydrogenase / sirohydrochlorin ferrochelatase: Tcur_1323.

[Cobalamin biosynthesis, anaerobic, uroporphyrinogen III => sirohydrochlorin => cobyrinate a,c-diamide (module M00924, partly present)]
1. Uroporphyrinogen III => Precorrin 2. Reaction R03194 (Tcur_1323, Tcur_4438), as in step 6 of module M00846.
2. Precorrin 2 => Sirohydrochlorin. Reaction R03947 (Tcur_1323), as in step 7 of module M00846.
3. Sirohydrochlorin => Cobalt-sirohydrochlorin. Sirohydrochlorin + Cobalt ion <=> Cobalt-sirohydrochlorin + 2 H+ (R05807, EC 4.99.1.3). Catalysed by sirohydrochlorin cobaltochelatase: Tcur_1320, Tcur_2067.
4. Cobalt-sirohydrochlorin => Cobalt-factor III. Cobalt-sirohydrochlorin + S-Adenosyl-L-methionine <=> Cobalt-factor III + S-Adenosyl-L-homocysteine (R05808, EC 2.1.1.151). Catalysed by precorrin-2/cobalt-factor-2 C20-methyltransferase: Tcur_1313.
5. Cobalt-factor III => Cobalt-precorrin 4. S-Adenosyl-L-methionine + Cobalt-factor III + Reduced acceptor <=> S-Adenosyl-L-homocysteine + Cobalt-precorrin 4 + Acceptor (R11580, EC 2.1.1.272). Catalysed by cobalt-precorrin 5A hydrolase / cobalt-factor III methyltransferase / precorrin-3B C17-methyltransferase: Tcur_1317.
6. Cobalt-precorrin 4 => Cobalt-precorrin 5A. Cobalt-precorrin 4 + S-Adenosyl-L-methionine <=> Cobalt-precorrin 5A + S-Adenosyl-L-homocysteine (R05810, EC 2.1.1.271). Catalysed by precorrin-4/cobalt-precorrin-4 C11-methyltransferase: Tcur_1314.
7. Cobalt-precorrin 5A => Cobalt-precorrin 5B. Cobalt-precorrin 5A + H2O <=> Cobalt-precorrin 5B + Acetaldehyde (R07772, EC 3.7.1.12). Catalysed by cobalt-precorrin 5A hydrolase / cobalt-factor III methyltransferase / precorrin-3B C17-methyltransferase: Tcur_1317.
8. Cobalt-precorrin 5B => Cobalt-precorrin 6. Cobalt-precorrin 5B + S-Adenosyl-L-methionine <=> Cobalt-precorrin 6 + S-Adenosyl-L-homocysteine (R07773, EC 2.1.1.195). Catalysed by cobalt-precorrin-5B (C1)-methyltransferase: Tcur_1315.
9. Cobalt-precorrin 6 => Cobalt-dihydro-precorrin 6. Reaction R05812. No gene is listed for this step.
10. Cobalt-dihydro-precorrin 6 => Cobalt-precorrin 7. Cobalt-dihydro-precorrin 6 + S-Adenosyl-L-methionine <=> Cobalt-precorrin 7 + S-Adenosyl-L-homocysteine + CO2 (R07774, EC 2.1.1.196). Catalysed by precorrin-6B C5,15-methyltransferase / cobalt-precorrin-6B C5,C15-methyltransferase: Tcur_1316.
11. Cobalt-precorrin 7 => Cobalt-precorrin 8. Cobalt-precorrin 7 + S-Adenosyl-L-methionine <=> Cobalt-precorrin 8 + S-Adenosyl-L-homocysteine (R07775, EC 2.1.1.289). Catalysed by precorrin-6B C5,15-methyltransferase / cobalt-precorrin-6B C5,C15-methyltransferase: Tcur_1316.
12. Cobalt-precorrin 8 <=> Cobyrinate (R05814, EC 5.4.99.60). Catalysed by precorrin-8X/cobalt-precorrin-8 methylmutase: Tcur_1319.
13. Cobyrinate => Cob(II)yrinate a,c diamide. Cobyrinate + 2 L-Glutamine + 2 ATP + 2 H2O <=> Cob(II)yrinate a,c diamide + 2 L-Glutamate + 2 ADP + 2 Orthophosphate (R05815, EC 6.3.5.11). Catalysed by cobyrinic acid a,c-diamide synthase: Tcur_1311.

[Heme biosynthesis, plants and bacteria, glutamate => heme (module M00121, partly present)]
1. L-Glutamate => L-Glutamyl-tRNA(Glu). tRNA(Glu) + L-Glutamate + ATP <=> L-Glutamyl-tRNA(Glu) + Diphosphate + AMP (R05578, EC 6.1.1.17). Catalysed by glutamyl-tRNA synthetase: Tcur_2647.
2. L-Glutamyl-tRNA(Glu) => (S)-4-Amino-5-oxopentanoate. Reaction R04109 (Tcur_4440), as in step 1 of module M00926.
3. (S)-4-Amino-5-oxopentanoate => 5-Aminolevulinate. Reaction R02272 (Tcur_4434), as in step 2 of module M00926.
4. 5-Aminolevulinate => Porphobilinogen. Reaction R00036 (Tcur_4437), as in step 3 of module M00926.
5. Porphobilinogen => Hydroxymethylbilane. Reaction R00084 (Tcur_4439), as in step 4 of module M00926.
6. Hydroxymethylbilane => Uroporphyrinogen III. Reaction R03165 (Tcur_2410, Tcur_4438), as in step 5 of module M00926.
7. Uroporphyrinogen III => Coproporphyrinogen III. Reaction R03197 (Tcur_1763), as in step 6 of module M00926.
8. Coproporphyrinogen III => Protoporphyrinogen IX. Reaction R03220 or R06895. No gene is listed for this step.
9. Protoporphyrinogen IX => Protoporphyrin. Protoporphyrinogen IX + 3 Oxygen <=> Protoporphyrin + 3 Hydrogen peroxide (R03222, EC 1.3.3.4). Catalysed by protoporphyrinogen/coproporphyrinogen III oxidase: Tcur_1765.
10. Protoporphyrin => Heme. Protoporphyrin + Fe2+ <=> Heme + 2 H+ (R00310, EC 4.98.1.1). Catalysed by protoporphyrin/coproporphyrin ferrochelatase: Tcur_1691.

[Cobalamin biosynthesis, aerobic, uroporphyrinogen III => precorrin 2 => cobyrinate a,c-diamide (module M00925, partly present)]
1. Uroporphyrinogen III => Precorrin 2. Reaction R03194 (Tcur_1323, Tcur_4438), as in step 6 of module M00846.
2. Precorrin 2 => Precorrin 3A. S-Adenosyl-L-methionine + Precorrin 2 <=> S-Adenosyl-L-homocysteine + Precorrin 3A + H+ (R03948, EC 2.1.1.130). Catalysed by precorrin-2/cobalt-factor-2 C20-methyltransferase: Tcur_1313.
3. Precorrin 3A => Precorrin 3B. Reaction R05217. No gene is listed for this step.
4. Precorrin 3B => Precorrin 4. S-Adenosyl-L-methionine + Precorrin 3B <=> S-Adenosyl-L-homocysteine + Precorrin 4 (R05180, EC 2.1.1.131). Catalysed by cobalt-precorrin 5A hydrolase / cobalt-factor III methyltransferase / precorrin-3B C17-methyltransferase: Tcur_1317.
5. Precorrin 4 => Precorrin 5. S-Adenosyl-L-methionine + Precorrin 4 <=> S-Adenosyl-L-homocysteine + Precorrin 5 (R05181, EC 2.1.1.133). Catalysed by precorrin-4/cobalt-precorrin-4 C11-methyltransferase: Tcur_1314.
6. Precorrin 5 => Precorrin 6X. Reaction R05219. No gene is listed for this step.
7. Precorrin 6X => Precorrin 6Y. Reaction R05150. No gene is listed for this step.
8. Precorrin 6Y => Precorrin 8X. 2 S-Adenosyl-L-methionine + Precorrin 6Y <=> 2 S-Adenosyl-L-homocysteine + Precorrin 8X + CO2 (R05149, EC 2.1.1.132). Catalysed by precorrin-6B C5,15-methyltransferase / cobalt-precorrin-6B C5,C15-methyltransferase: Tcur_1316.
9. Precorrin 8X <=> Hydrogenobyrinate (R05177, EC 5.4.99.61). Catalysed by precorrin-8X/cobalt-precorrin-8 methylmutase: Tcur_1319.
10. Hydrogenobyrinate => Hydrogenobyrinate a,c diamide. Hydrogenobyrinate + 2 L-Glutamine + 2 ATP + 2 H2O <=> Hydrogenobyrinate a,c diamide + 2 Orthophosphate + 2 L-Glutamate + 2 ADP (R05224, EC 6.3.5.9). Catalysed by cobyrinic acid a,c-diamide synthase: Tcur_1311.
11. Hydrogenobyrinate a,c diamide => Cob(II)yrinate a,c diamide. Hydrogenobyrinate a,c diamide + Cobalt ion + ATP + H2O <=> Cob(II)yrinate a,c diamide + Orthophosphate + ADP + H+ (R05227, EC 6.6.1.2). Catalysed by cobaltochelatase CobN: Tcur_1291.

[Further reactions]
  Cob(I)yrinate a,c diamide => Adenosyl cobyrinate a,c diamide. Cob(I)yrinate a,c diamide + ATP <=> Adenosyl cobyrinate a,c diamide + Triphosphate (R05220, EC 2.5.1.17). Catalysed by cob(I)alamin adenosyltransferase: Tcur_3911; cob(I)alamin adenosyltransferase: Tcur_1310.
  Uroporphyrinogen I => Coproporphyrinogen I. Uroporphyrinogen I <=> Coproporphyrinogen I + 4 CO2 (R04972, EC 4.1.1.37). Catalysed by uroporphyrinogen decarboxylase: Tcur_1763.
  Protoporphyrin => Magnesium protoporphyrin. ATP + Protoporphyrin + Magnesium cation + H2O <=> ADP + Orthophosphate + Magnesium protoporphyrin + 2 H+ (R03877, EC 6.6.1.1). Catalysed by magnesium chelatase subunit D: Tcur_1309; magnesium chelatase subunit I: Tcur_1054.
  Fe2+ => Fe3+. Oxygen + 4 Fe2+ + 4 H+ <=> 4 Fe3+ + 2 H2O (R00078, EC 1.16.3.1). Catalysed by bacterioferritin: Tcur_4125.
  Heme => Heme O. Heme + H2O + trans,trans-Farnesyl diphosphate <=> Heme O + Diphosphate (R07411, EC 2.5.1.141). Catalysed by heme o synthase: Tcur_2215.
  Heme O => Heme A. Heme O + H2O + 2 Acceptor <=> Heme A + 2 Reduced acceptor (R07412, EC 1.17.99.9). Catalysed by heme a synthase: Tcur_2217.
  Heme => Biliverdin + Fe2+. Heme + 6 Reduced ferredoxin + 3 Oxygen + 6 H+ <=> Biliverdin + Fe2+ + CO + 6 Oxidized ferredoxin + 3 H2O (R11579, EC 1.14.15.20). Catalysed by heme oxygenase (biliverdin-producing, ferredoxin): Tcur_0079.
  Cob(I)alamin => Cobamide coenzyme. ATP + Cob(I)alamin <=> Triphosphate + Cobamide coenzyme (R01492, EC 2.5.1.17). Catalysed by cob(I)alamin adenosyltransferase: Tcur_3911; cob(I)alamin adenosyltransferase: Tcur_1310.
  Cobinamide => Adenosyl cobinamide. ATP + Cobinamide <=> Triphosphate + Adenosyl cobinamide (R07268, EC 2.5.1.17). Catalysed by cob(I)alamin adenosyltransferase: Tcur_3911; cob(I)alamin adenosyltransferase: Tcur_1310.

[Modules complete in this genome]
  Cobalamin biosynthesis, cobyrinate a,c-diamide => cobalamin (M00122)
  Siroheme biosynthesis, glutamyl-tRNA => siroheme (M00846)
  Heme biosynthesis, bacteria, glutamyl-tRNA => coproporphyrin III => heme (M00926)
